# Protein biosynthesis > ribosome biogenesis > small ribosomal subunit (SSU) > SSU proteome > component RPS18

Organism: Oropetium thomaeum
Source: MapMan bin assignment (PLAZA 5.0)

Genes assigned to this bin (2):
- Ot_Chr4_g07844
- Ot_Chr7_gn37775

Identifier: 17.1.3.1.20
Parent bin: Protein biosynthesis > ribosome biogenesis > small ribosomal subunit (SSU) > SSU proteome
